A KEGG organism pathway
Organism: Fructilactobacillus vespulae (Prokaryotes > Bacteria > Bacilli > Fructilactobacillus)
The steps and any description are KEGG's general ones. This genome's genes are matched to them by orthology.
Only part of this genome's gene assignments is listed here.

Reactions:
  L-Glutamate => L-Glutamine. ATP + L-Glutamate + Ammonia <=> ADP + Orthophosphate + L-Glutamine (R00253, EC 6.3.1.2). Catalysed by glutamine synthetase: glnA (R4B61_07440).
  L-Glutamine => Ammonia + L-Glutamate. L-Glutamine + H2O <=> L-Glutamate + Ammonia (R00256, EC 3.5.1.2). Catalysed by phosphoribosylformylglycinamidine synthase subunit PurQ / glutaminase: purQ (R4B61_07245).
  L-Glutamine => D-Glucosamine 6-phosphate. L-Glutamine + D-Fructose 6-phosphate <=> L-Glutamate + D-Glucosamine 6-phosphate (R00768, EC 2.6.1.16). Catalysed by glutamine---fructose-6-phosphate transaminase (isomerizing): glmS (R4B61_06815).
  L-Glutamine => 5-Phosphoribosylamine. 5-Phosphoribosylamine + Diphosphate + L-Glutamate <=> L-Glutamine + 5-Phospho-alpha-D-ribose 1-diphosphate + H2O (R01072, EC 2.4.2.14). Catalysed by amidophosphoribosyltransferase: purF (R4B61_07235).
  L-Aspartate <=> L-Asparagine. ATP + L-Aspartate + L-Glutamine + H2O <=> AMP + Diphosphate + L-Asparagine + L-Glutamate (R00578, EC 6.3.5.4). Catalysed by asparagine synthase (glutamine-hydrolysing): asnB (R4B61_03460).
  N6-(1,2-Dicarboxyethyl)-AMP => Fumarate. N6-(1,2-Dicarboxyethyl)-AMP <=> Fumarate + AMP (R01083, EC 4.3.2.2). Catalysed by adenylosuccinate lyase: purB (R4B61_03120).
  N-(L-Arginino)succinate => Fumarate. N-(L-Arginino)succinate <=> Fumarate + L-Arginine (R01086, EC 4.3.2.1). Catalysed by argininosuccinate lyase: argH (R4B61_04125).

Name of this pathway: Alanine, aspartate and glutamate metabolism - Fructilactobacillus vespulae
KEGG pathway fvs00250
Class: Metabolism > Amino acid metabolism
